A KEGG organism pathway
Organism: Photinus pyralis (common eastern firefly) (Eukaryotes > Animals > Insects > Coleoptera)
Projected from a reference pathway through KEGG orthologs, so not all of it need apply to this organism.

Reactions
  1-Methylxanthine => 1-Methyluric acid. 1-Methylxanthine + H2O + Oxygen <=> 1-Methyluric acid + Hydrogen peroxide (R07942, EC 1.17.3.2). Catalysed by xanthine dehydrogenase/oxidase: 116165573, 116176375, 116176415, 116176470, 116176584, ry (116177444).
  1,3,7-Trimethyluric acid => 3,6,8-Trimethylallantoin. 1,3,7-Trimethyluric acid + Oxygen + 2 H2O <=> 3,6,8-Trimethylallantoin + CO2 + Hydrogen peroxide (R07981, EC 1.7.3.3). Catalysed by urate oxidase: 116171766.
  1,7-Dimethylxanthine => 1,7-Dimethyluric acid. 1,7-Dimethylxanthine + Oxygen + H2O <=> 1,7-Dimethyluric acid + Hydrogen peroxide (R07977, EC 1.17.3.2). Catalysed by xanthine dehydrogenase/oxidase: 116165573, 116176375, 116176415, 116176470, 116176584, ry.
  Theobromine => 3,7-Dimethyluric acid. Theobromine + H2O + Oxygen <=> 3,7-Dimethyluric acid + Hydrogen peroxide (R07978, EC 1.17.3.2). Catalysed by xanthine dehydrogenase/oxidase: 116165573, 116176375, 116176415, 116176470, 116176584, ry.
  7-Methylxanthine => 7-Methyluric acid. 7-Methylxanthine + Oxygen + H2O <=> 7-Methyluric acid + Hydrogen peroxide (R07979, EC 1.17.3.2). Catalysed by xanthine dehydrogenase/oxidase: 116165573, 116176375, 116176415, 116176470, 116176584, ry.

Name of this pathway: Caffeine metabolism - Photinus pyralis (common eastern firefly)
KEGG pathway ppyr00232
Class: Metabolism > Biosynthesis of other secondary metabolites
